Peptidoglycan biosynthesis in Bacillus thuringiensis

Class: Cell wall biogenesis. Proteins placed by automatic annotation (unreviewed entries).

Member: D-alanine--D-alanine ligase (EC 6.3.2.4). Genes: ddl (CAB88_00465, A0A1B1KZ50), ddl (CAB88_12930, A0A1B1L642)
  2 D-alanine + ATP = D-alanyl-D-alanine + ADP + phosphate + H(+) [RHEA:11224]
Member: UDP-N-acetylmuramate dehydrogenase (EC 1.3.1.98). Genes: murB (CAB88_19975, A0A1W6WSL2), murB (CAB88_26475, A0A1W6WV19)
  UDP-N-acetyl-alpha-D-muramate + NADP(+) = UDP-N-acetyl-3-O-(1-carboxyvinyl)-alpha-D-glucosamine + NADPH + H(+) [RHEA:12248]
Member: glutamate racemase (EC 5.1.1.3). Genes: murI (CAB88_03915, A0A1B1L173), murI (CAB88_23100, A0A1W6WTF0)
  L-glutamate = D-glutamate [RHEA:12813]
Member: UDP-N-acetylmuramoyl-L-alanine--D-glutamate ligase (EC 6.3.2.9). Genes: murD (CAB88_19990, A0A1W6WRP5)
  UDP-N-acetyl-alpha-D-muramoyl-L-alanine + D-glutamate + ATP = UDP-N-acetyl-alpha-D-muramoyl-L-alanyl-D-glutamate + ADP + phosphate + H(+) [RHEA:16429]
Member: UDP-N-acetylglucosamine 1-carboxyvinyltransferase (EC 2.5.1.7). Genes: murA (CAB88_27505, A0A0K0QJX0), murA (CAB88_27765, A0A0K0QK82)
  phosphoenolpyruvate + UDP-N-acetyl-alpha-D-glucosamine = UDP-N-acetyl-3-O-(1-carboxyvinyl)-alpha-D-glucosamine + phosphate [RHEA:18681]
Member: UDP-N-acetylmuramate--L-alanine ligase (EC 6.3.2.8). Genes: murC (CAB88_24120, A0A0N8VI01)
  UDP-N-acetyl-alpha-D-muramate + L-alanine + ATP = UDP-N-acetyl-alpha-D-muramoyl-L-alanine + ADP + phosphate + H(+) [RHEA:23372]
Member: UDP-N-acetylmuramoyl-L-alanyl-D-glutamate--2,6-diaminopimelate ligase (EC 6.3.2.13). Genes: murE (CAB88_20000, A0A1W6WSR1)
  UDP-N-acetyl-alpha-D-muramoyl-L-alanyl-D-glutamate + meso-2,6-diaminopimelate + ATP = UDP-N-acetyl-alpha-D-muramoyl-L-alanyl-gamma-D-glutamyl-meso-2,6-diaminopimelate + ADP + phosphate + H(+) [RHEA:23676]
Member: UDP-N-acetylmuramoyl-tripeptide--D-alanyl-D-alanine ligase (EC 6.3.2.10). Genes: murF (CAB88_00470, A0A1B1KZ63), murF (CAB88_10650, A0A1W6WLW8)
  D-alanyl-D-alanine + UDP-N-acetyl-alpha-D-muramoyl-L-alanyl-gamma-D-glutamyl-meso-2,6-diaminopimelate + ATP = UDP-N-acetyl-alpha-D-muramoyl-L-alanyl-gamma-D-glutamyl-meso-2,6-diaminopimeloyl-D-alanyl-D-alanine + ADP + phosphate + H(+) [RHEA:28374]
Member: phospho-N-acetylmuramoyl-pentapeptide-transferase (EC 2.7.8.13). Genes: mraY (CAB88_19995, A0A0G3E8G6)
  UDP-N-acetyl-alpha-D-muramoyl-L-alanyl-gamma-D-glutamyl-meso-2,6-diaminopimeloyl-D-alanyl-D-alanine + di-trans,octa-cis-undecaprenyl phosphate = di-trans,octa-cis-undecaprenyl diphospho-N-acetyl-alpha-D-muramoyl-L-alanyl-D-glutamyl-meso-2,6-diaminopimeloyl-D-alanyl-D-alanine + UMP [RHEA:28386]
Member: undecaprenyldiphospho-muramoylpentapeptide beta-N-acetylglucosaminyltransferase (EC 2.4.1.227). Genes: murG (CAB88_18880, A0A1W6WS00), murG (CAB88_19980, A0A1W6WWW2)
  di-trans,octa-cis-undecaprenyl diphospho-N-acetyl-alpha-D-muramoyl-L-alanyl-D-glutamyl-meso-2,6-diaminopimeloyl-D-alanyl-D-alanine + UDP-N-acetyl-alpha-D-glucosamine = di-trans,octa-cis-undecaprenyl diphospho-[N-acetyl-alpha-D-glucosaminyl-(1->4)]-N-acetyl-alpha-D-muramoyl-L-alanyl-D-glutamyl-meso-2,6-diaminopimeloyl-D-alanyl-D-alanine + UDP + H(+) [RHEA:31227]
Other members. Genes: CAB88_26270 (A0A0G3E0D7), CAB88_03440 (A0A0K0Q824), CAB88_20865 (A0A0K0QGU8), CAB88_20005 (A0A0Q0R8N9), amj (CAB88_10780, A0A142GF39), CAB88_21280 (A0A1B1LBA8), CAB88_28630 (A0A1B1SQP6), CAB88_05995 (A0A1W6WJC0), CAB88_06980 (A0A1W6WJY1), CAB88_10880 (A0A1W6WLY0), CAB88_12240 (A0A1W6WMK4), CAB88_12505 (A0A1W6WMP7), CAB88_12485 (A0A1W6WMS9), CAB88_13350 (A0A1W6WN61), CAB88_13475 (A0A1W6WN85), CAB88_12500 (A0A1W6WNP8), CAB88_15610 (A0A1W6WPB5), CAB88_16105 (A0A1W6WPJ9), CAB88_20010 (A0A1W6WRJ9), CAB88_21935 (A0A1W6WST4), CAB88_28040 (A0A1W6WVU3)
